(R)-mevalonate biosynthesis in Podiceps cristatus

Class: Metabolic intermediate biosynthesis. Proteins placed by automatic annotation (unreviewed entries).

Sub-pathway: (R)-mevalonate from acetyl-CoA
Step 2 of 3: hydroxymethylglutaryl-CoA synthase (EC 2.3.3.10). Genes: N338_04168 (A0A094N7Y9)
  acetoacetyl-CoA + acetyl-CoA + H2O = (3S)-3-hydroxy-3-methylglutaryl-CoA + CoA + H(+) [RHEA:10188]
Step 3 of 3: hydroxymethylglutaryl-CoA reductase (NADPH) (EC 1.1.1.34). Genes: N338_07081 (A0A094L1E0)
  (R)-mevalonate + 2 NADP(+) + CoA = (3S)-3-hydroxy-3-methylglutaryl-CoA + 2 NADPH + 2 H(+) [RHEA:15989]
